Organism: Mus musculus (translated from human by orthology)

Regulation collected from pathway and interaction resources:
E2f4 (Transcription factor E2F4) regulates transcription of [this gene product] [HTRIdb; PMID 17531812]
Binding partners, no direction known: App [HINT, InnateDB; PMID 21244100, 21832049]

Target: Mrpl35
Identifier: Q9CQL6
Protein name: Large ribosomal subunit protein bL35m